Ascorbate and aldarate metabolism - Shewanella woodyi
KEGG pathway swd00053
Organism: Shewanella woodyi (Prokaryotes > Bacteria > other Gammaproteobacteria > Shewanella)
The steps and any description are KEGG's general ones. This genome's genes are matched to them by orthology.
Class: Metabolism > Carbohydrate metabolism

Reactions:
- L-Gulonate <=> L-Gulono-1,4-lactone. L-Gulono-1,4-lactone + H2O <=> L-Gulonate (R02933, EC 3.1.1.17). Catalysed by gluconolactonase: Swoo_3940.
- 2,5-Dioxopentanoate <=> 2-Oxoglutarate. 2,5-Dioxopentanoate + NADP+ + H2O <=> 2-Oxoglutarate + NADPH + H+ (R00264, EC 1.2.1.26). Catalysed by 2,5-dioxopentanoate dehydrogenase: Swoo_2824.

Compounds on the reference map, across all species:
Pyruvate; 2-Oxoglutarate; UDP-glucose; Ascorbate; GDP-mannose; myo-Inositol; UDP-glucuronate; D-Glucuronate; D-Arabinose; D-Xylulose 5-phosphate; L-Arabinose; D-Galacturonate; 2,5-Dioxopentanoate; L-Arabinonate; D-Tagaturonate; UDP-D-galacturonate; 3-Dehydro-L-gulonate; D-Arabinono-1,4-lactone; 5-Dehydro-4-deoxy-D-glucarate; 2-Dehydro-3-deoxy-L-arabinonate; L-Gulonate; D-Glucarate; D-Arabinonate; D-Galactarate; L-Gulono-1,4-lactone; Monodehydroascorbate; L-Ribulose 5-phosphate; L-Arabinono-1,4-lactone; L-Galactono-1,4-lactone; 2-Hydroxy-3-oxopropanoate; Threonate; L-Galactose; GDP-L-galactose; D-Glucuronolactone; beta-D-Glucuronoside; 3-Dehydro-L-threonate; L-xylo-Hexulonolactone; L-Xylulose 5-phosphate; 2-Dehydro-3-deoxy-D-xylonate; 2-Dehydro-3-deoxy-D-glucarate; 1-Phospho-alpha-D-galacturonate; (4R,5S)-4,5,6-Trihydroxy-2,3-dioxohexanoate; D-Glucuronate 1-phosphate; L-Xylonate; L-Lyxonate; Dehydroascorbate; Dehydro-D-arabinono-1,4-lactone; 3-Dehydro-L-gulonate 6-phosphate; L-Gulose; L-Gulose 1-phosphate; GDP-L-gulose; beta-L-Galactose 1-phosphate; L-Galactonate; L-Ascorbate 6-phosphate; D-Galactaro-1,5-lactone; D-Galactaro-1,4-lactone; L-Galactono-1,5-lactone

Related pathways:
- Citrate cycle (TCA cycle); Pentose and glucuronate interconversions; Fructose and mannose metabolism; Amino sugar and nucleotide sugar metabolism; Glyoxylate and dicarboxylate metabolism
